Starch and sucrose metabolism - Herbaspirillum frisingense
KEGG pathway hfr00500
Organism: Herbaspirillum frisingense (Prokaryotes > Bacteria > Betaproteobacteria > Herbaspirillum)
Derived from the reference map by orthology, which does not show that the pathway is active here.
Class: Metabolism > Carbohydrate metabolism

Trehalose biosynthesis, D-glucose-1P => trehalose (module M00565, partly present)
Step 1: D-Glucose 1-phosphate => ADP-glucose. Reaction R00948. No gene is listed for this step.
Step 2: ADP-glucose => Amylose. ADP-glucose + Amylose <=> ADP + Amylose (R02421, EC 2.4.1.21). Catalysed by starch synthase: glgA (G5S34_13405).
Step 3: Amylose <=> Starch (R02110, EC 2.4.1.18). Catalysed by 1,4-alpha-glucan branching enzyme: glgB (G5S34_13400).
Step 4: Starch => Maltodextrin. Starch + n H2O <=> (n+1) Maltodextrin (R11261, EC 3.2.1.68). Catalysed by isoamylase: glgX (G5S34_13395).
Step 5: Maltodextrin <=> 1-alpha-D-[(1->4)-alpha-D-Glucosyl](n-1)-alpha-D-glucopyranoside (R01824, EC 5.4.99.15). Catalysed by (1->4)-alpha-D-glucan 1-alpha-D-glucosylmutase: treY (G5S34_13380).
Step 6: 1-alpha-D-[(1->4)-alpha-D-Glucosyl](n-1)-alpha-D-glucopyranoside => alpha,alpha-Trehalose. 1-alpha-D-[(1->4)-alpha-D-Glucosyl](n-1)-alpha-D-glucopyranoside + H2O <=> alpha,alpha-Trehalose + Maltodextrin (R11256, EC 3.2.1.141). Catalysed by maltooligosyltrehalose trehalohydrolase: treZ (G5S34_13390).

Further reactions
  D-Glucose 1-phosphate => UDP-glucose. UTP + D-Glucose 1-phosphate <=> Diphosphate + UDP-glucose (R00289, EC 2.7.7.9). Catalysed by UTP--glucose-1-phosphate uridylyltransferase: galU (G5S34_11820), galU (G5S34_14190).
  Starch => D-Glucose 1-phosphate. Starch + Orthophosphate <=> Amylose + D-Glucose 1-phosphate (R02111, EC 2.4.1.1). Catalysed by 4-alpha-glucanotransferase: malQ (G5S34_13385).
  D-Glucose 1-phosphate <=> D-Glucose 6-phosphate (R08639, EC 5.4.2.2). Catalysed by phosphoglucomutase: G5S34_14175; phosphomannomutase / phosphoglucomutase: G5S34_02365.
  D-Glucose 1-phosphate => CDP-glucose. CTP + D-Glucose 1-phosphate <=> Diphosphate + CDP-glucose (R00956, EC 2.7.7.33). Catalysed by glucose-1-phosphate cytidylyltransferase: rfbF (G5S34_23510).
  D-Glucose => D-Glucose 6-phosphate. ATP + D-Glucose <=> ADP + D-Glucose 6-phosphate (R00299, EC 2.7.1.2). Catalysed by glucokinase: G5S34_19390.
  D-Glucose 6-phosphate <=> D-Fructose 6-phosphate (R00771, EC 5.3.1.9). Catalysed by glucose-6-phosphate isomerase: pgi (G5S34_05500), pgi (G5S34_13330).
  UDP-glucose + D-Glucose 6-phosphate => alpha,alpha'-Trehalose 6-phosphate. UDP-glucose + alpha-D-Glucose 6-phosphate <=> UDP + alpha,alpha'-Trehalose 6-phosphate (R02737, EC 2.4.1.15). Catalysed by trehalose 6-phosphate synthase: otsA (G5S34_00985).
  alpha,alpha'-Trehalose 6-phosphate => alpha,alpha-Trehalose. alpha,alpha'-Trehalose 6-phosphate + H2O <=> alpha,alpha-Trehalose + Orthophosphate (R02778, EC 3.1.3.12). Catalysed by trehalose 6-phosphate phosphatase: otsB (G5S34_00975).
  Maltose => D-Glucose + Amylose. Amylose + n D-Glucose <=> n Maltose (R05196, EC 2.4.1.25). Catalysed by 4-alpha-glucanotransferase: malQ.
  UDP-glucose => Cellulose. UDP-glucose + Cellulose <=> UDP + Cellulose (R02889, EC 2.4.1.12). Catalysed by cellulose synthase (UDP-forming): bcsA (G5S34_06595).
